Organism: Histophilus somni 2336, genome GCF_000019405.1 (Gammaproteobacteria); 12 of 15 orthologous groups of one pathway present.

- AccA, Acetyl-CoA carboxylase alpha subunit (COG0825; EC 6.4.1.2): HSM_RS07255 (WP_012340559.1, 317 aa)
  hydrogencarbonate + acetyl-CoA + ATP = malonyl-CoA + ADP + phosphate + H(+)
- AccB, Biotin carboxyl carrier protein (COG0511): HSM_RS00365 (WP_012341529.1, 599 aa), HSM_RS08255 (WP_012340736.1, 153 aa)
- AccC, Biotin carboxylase (COG0439; EC 6.3.4.14): HSM_RS08260 (WP_012340737.1, 448 aa), HSM_RS09300 (WP_012340905.1, 392 aa)
  N(6)-biotinyl-L-lysyl-[protein] + hydrogencarbonate + ATP = N(6)-carboxybiotinyl-L-lysyl-[protein] + ADP + phosphate + H(+)
- AccD, Acetyl-CoA carboxylase beta subunit (COG0777; EC 6.4.1.2): HSM_RS07005 (WP_011609034.1, 299 aa)
  hydrogencarbonate + acetyl-CoA + ATP = malonyl-CoA + ADP + phosphate + H(+)
- FabD, Malonyl CoA-acyl carrier protein transacylase (COG0331; EC 2.3.1.39): HSM_RS00165 (WP_012341188.1, 312 aa)
  holo-[ACP] + malonyl-CoA = malonyl-[ACP] + CoA
- FabH, 3-oxoacyl-[acyl-carrier-protein] synthase III (COG0332; EC 2.3.1.41;EC 2.3.1.180): HSM_RS00160 (WP_012341181.1, 316 aa)
  a fatty acyl-[ACP] + malonyl-[ACP] + H(+) = a 3-oxoacyl-[ACP] + holo-[ACP] + CO2; malonyl-[ACP] + acetyl-CoA + H(+) = 3-oxobutanoyl-[ACP] + CO2 + CoA
- FabG, 3-oxoacyl-[acyl-carrier-protein] reductase (COG1028; EC 1.1.1.100): HSM_RS00170 (WP_012341198.1, 241 aa), HSM_RS02105 (WP_011609744.1, 281 aa), HSM_RS03600 (WP_012341532.1, 254 aa), HSM_RS04160 (WP_012341627.1, 252 aa), HSM_RS05610 (WP_011608832.1, 262 aa), HSM_RS10270 (WP_012341048.1, 242 aa)
  a (3R)-hydroxyacyl-[ACP] + NADP(+) = a 3-oxoacyl-[ACP] + NADPH + H(+)
- FabA, 3-hydroxymyristoyl/3-hydroxydecanoyl-[acyl carrier protein] dehydratase (COG0764; EC 4.2.1.59): HSM_RS01310 (WP_011609514.1, 151 aa), HSM_RS10300 (WP_143432528.1, 126 aa)
  a (3R)-hydroxyacyl-[ACP] = a (2E)-enoyl-[ACP] + H2O
- FabI, Enoyl-[acyl-carrier-protein] reductase (COG0623; EC 1.3.1.9): HSM_RS05185 (WP_012340201.1, 262 aa)
  a 2,3-saturated acyl-[ACP] + NAD(+) = a (2E)-enoyl-[ACP] + NADH + H(+)
- FabB, 3-oxoacyl-[acyl-carrier-protein] synthase (COG0304; EC 2.3.1.41): HSM_RS05200 (WP_011608821.1, 406 aa), HSM_RS10260 (WP_012341046.1, 405 aa), HSM_RS10275 (WP_012341049.1, 415 aa)
  a fatty acyl-[ACP] + malonyl-[ACP] + H(+) = a 3-oxoacyl-[ACP] + holo-[ACP] + CO2
- PaaJ, Acetyl-CoA acetyltransferase (COG0183; EC 2.3.1.9): HSM_RS04155 (WP_012341626.1, 393 aa)
  2 acetyl-CoA = acetoacetyl-CoA + CoA
- AcpP, Acyl carrier protein (COG0236): HSM_RS00175 (WP_011608321.1, 76 aa), HSM_RS10290 (WP_011608263.1, 85 aa), HSM_RS10295 (WP_011608264.1, 82 aa)
Not found in this genome: FadB (COG1250), CaiD (COG1024), CaiA (COG1960)

Pathway or system: Fatty acids biosynthesis.
